beta-Lactam resistance - Acinetobacter suaedae
KEGG pathway asue01501
Organism: Acinetobacter suaedae (Prokaryotes > Bacteria > other Gammaproteobacteria > Acinetobacter)
The steps and any description are KEGG's general ones. This genome's genes are matched to them by orthology.
Only part of this genome's gene assignments is listed here.
Class: Human Diseases > Drug resistance: antimicrobial

[Interactions and regulation (reference wiring, genes placed by orthology)]
blaOXA inhibits beta-Lactam antibiotics.
beta-Lactam antibiotics inhibits ponA, mrdA, ftsI and the complex of adeB/F2A31_06860 [acrB] + adeA.
adeR indirectly activates adeA and adeB.

[Genes]
nagZ (F2A31_02390): beta-N-acetylhexosaminidase [K01207; EC 3.2.1.52]
ftsI (F2A31_01280): cell division protein FtsI (penicillin-binding protein 3) [K03587; EC 3.4.16.4]
ponA (F2A31_01305): penicillin-binding protein 1A [K05366; EC 2.4.99.28, 3.4.16.4]
mrdA (F2A31_10360): penicillin-binding protein 2 [K05515; EC 3.4.16.4]
F2A31_06860: efflux RND transporter permease subunit [K18138]
adeR (F2A31_06260): two-component system, OmpR family, response regulator AdeR [K18144]
adeA (F2A31_06255): membrane fusion protein, multidrug efflux system [K18145]
adeB (F2A31_06250): multidrug efflux pump [K18146]
blaOXA (F2A31_00825): beta-lactamase class D OXA-214 [K19321; EC 3.5.2.6]

[Modules complete in this genome]
Multidrug resistance, efflux pump AdeABC (M00649)
Carbapenem resistance (M00851)
